L-serine biosynthesis in Colletotrichum gloeosporioides

Class: Amino-acid biosynthesis. Proteins placed by automatic annotation (unreviewed entries).

Sub-pathway: L-serine from 3-phospho-D-glycerate
Step 1 of 3: phosphoglycerate dehydrogenase (EC 1.1.1.95). Genes: GCG54_00002684 (A0A8H4FPX3)
  (2R)-3-phosphoglycerate + NAD(+) = 3-phosphooxypyruvate + NADH + H(+) [RHEA:12641]
Step 2 of 3: phosphoserine transaminase (EC 2.6.1.52). Genes: GCG54_00001504 (A0A8H4FQX2)
  O-phospho-L-serine + 2-oxoglutarate = 3-phosphooxypyruvate + L-glutamate [RHEA:14329]
  4-(phosphooxy)-L-threonine + 2-oxoglutarate = (R)-3-hydroxy-2-oxo-4-phosphooxybutanoate + L-glutamate [RHEA:16573]

Not placed at a step:
Other members. Genes: GCG54_00008663 (A0A8H4CNG8)
